Pathway: Aminobenzoate degradation - Candidatus Filomicrobium marinum Y
KEGG pathway fiy00627
Organism: Candidatus Filomicrobium marinum Y (Prokaryotes > Bacteria > Alphaproteobacteria > Filomicrobium)
Derived from the reference map by orthology, which does not show that the pathway is active here.
Class: Metabolism > Xenobiotics biodegradation and metabolism

## Reactions
  Benzoyl phosphate => Benzoate. Benzoyl phosphate + H2O <=> Benzoate + Orthophosphate (R01421, EC 3.6.1.7). Catalysed by acylphosphatase: acyP (BN1229_v1_2164).
  Crotonoyl-CoA => (S)-3-Hydroxybutanoyl-CoA. (S)-3-Hydroxybutanoyl-CoA <=> Crotonoyl-CoA + H2O (R03026, EC 4.2.1.17). Catalysed by enoyl-CoA hydratase: paaF (BN1229_v1_0812), fadB (BN1229_v1_1287).
  Benzonitrile => Benzoate. Benzonitrile + 2 H2O <=> Benzoate + Ammonia (R05591, EC 3.5.5.1). Catalysed by nitrilase: BN1229_v1_1639, BN1229_v1_1720.
  3-Hydroxy-5-oxohexanoate => 3-Hydroxy-5-oxohexanoyl-CoA. 3-Hydroxy-5-oxohexanoate + Acetyl-CoA <=> 3-Hydroxy-5-oxohexanoyl-CoA + Acetate (R07832, EC 2.8.3.8). Catalysed by acetate CoA/acetoacetate CoA-transferase alpha subunit: atoD (BN1229_v1_3813); acetate CoA/acetoacetate CoA-transferase beta subunit: atoA (BN1229_v1_3814).

## Compounds on the reference map, across all species
Catechol; Anthranilate; Phenol; 4-Hydroxybenzoate; Benzoate; 2,3-Dihydroxybenzoate; 3,4-Dihydroxybenzoate; Benzaldehyde; Aniline; p-Benzoquinone; Benzoyl-CoA; Hydroquinone; 4-Aminobenzoate; 3-Hydroxyanthranilate; 4-Hydroxybenzaldehyde; 4-Hydroxy-3-methoxy-benzaldehyde; 4-Nitrophenol; Crotonoyl-CoA; 1,2,3-Trihydroxybenzene; (S)-3-Hydroxybutanoyl-CoA; Gallate; o-Methoxyphenol; (R)-Mandelate; (S)-Mandelate; 2-Aminophenol; alpha-Oxo-benzeneacetic acid; Phloroglucinol; 2-Maleylacetate; 4-Nitrocatechol; Anthraniloyl-CoA; 4-Hydroxyaniline; Hydroxylaminobenzene; Phenolic phosphate; Benzene-1,2,4-triol; 4-Hydroxybenzoyl-CoA; (S)-4-Hydroxymandelate; 4-Nitrophenyl phosphate; 4-Hydroxyphenylglyoxylate; 2-Pyrone-4,6-dicarboxylate; 2-Aminomuconate semialdehyde; (1E)-4-Oxobut-1-ene-1,2,4-tricarboxylate; 4-Carboxy-2-hydroxymuconate semialdehyde; 2-Amino-5-oxocyclohex-1-enecarbonyl-CoA; 3-O-Methylgallate; Benzoyl phosphate; Vanillyl alcohol; 4-Aminobenzenesulfonate; Terephthalate; Parathion; Aminoparathion; Paraoxon; Diethylthiophosphoric acid; Diethylphosphoric acid; Vanillate; 4-Carboxy-4'-sulfoazobenzene; 4-Sulfocatechol; 3-Sulfomuconate; 4-Sulfolactone; Dihydrophloroglucinol; Nitrobenzene; Nitrosobenzene; 2-Hydroxy-1,4-benzoquinone; (R)-Mandelamide; 1,4-Cyclohexanedione; Benzonitrile; Benzamide; Syringic acid; 3-Nitrophenol; 3-Hydroxyaminophenol; Aminohydroquinone; Phenylboronic acid; o-Nitrobenzoate; o-Hydroxylaminobenzoate; Cyclopropanecarboxylate; Cyclopropanecarboxyl-CoA; 3-Hydroxy-5-oxohexanoate; 3-Hydroxy-5-oxohexanoyl-CoA; Thiobenzamide; Thiobenzamide S-oxide; Thiobenzamide S,S-dioxide; 5-Carboxyvanillic acid; 4-Carboxy-2-hydroxy-6-methoxy-6-oxohexa-2,4-dienoate; 5,5'-Dehydrodivanillate; 2,2',3-Trihydroxy-3'-methoxy-5,5'-dicarboxybiphenyl; 4-[2-(5-Carboxy-2-hydroxy-3-methoxyphenyl)-2-oxoethylidene]-2-hydroxy-2-pentenedioate; 4-Aminocatechol

## Related pathways
  Benzoate degradation; Tryptophan metabolism
